# Monobactam biosynthesis - Populus alba (white poplar)
KEGG pathway palz00261
Organism: Populus alba (white poplar) (Eukaryotes > Plants > Eudicots > Willow family)
Derived from the reference map by orthology, which does not show that the pathway is active here.
Class: Metabolism > Biosynthesis of other secondary metabolites

Monobactams are beta-lactam antibiotics containing a monocyclic beta-lactam nucleus, which is structurally different from penicillin and cephalosporin core structures with another fused ring. This diagram shows biosynthesis of nocardicin A, a naturally occurring monobactam, via the pentapeptide formed by condensation of L-4-hydroxyphenylglycine (L-pHPG), L-arginine and L-serine. Other naturally occurring monobactams are also shown but the biosynthetic pathway is not yet fully characterized. Sulfazecin and other 3-aminomonobactamic acid derivatives are derived from serine or threonine, and tabtoxinine-beta-lactam is a phytotoxin. Aztreonam, a synthetic monobactam originally isolated as SQ 26,180 from Chromobacterium violaceum, is the first clinically used monobactam.

Reactions
* L-Aspartate => 4-Phospho-L-aspartate. ATP + L-Aspartate <=> ADP + 4-Phospho-L-aspartate (R00480, EC 2.7.2.4). Catalysed by aspartate kinase: 118041782, 118043698; bifunctional aspartokinase / homoserine dehydrogenase 1: 118059377, 118061581.
* Sulfate => Adenylyl sulfate. ATP + Sulfate <=> Diphosphate + Adenylyl sulfate (R00529, EC 2.7.7.4). Catalysed by 3'-phosphoadenosine 5'-phosphosulfate synthase: 118052721, 118056598, 118061509, 118062054.
* Pyruvate + L-Aspartate 4-semialdehyde => (2S,4S)-4-Hydroxy-2,3,4,5-tetrahydrodipicolinate. L-Aspartate 4-semialdehyde + Pyruvate <=> (2S,4S)-4-Hydroxy-2,3,4,5-tetrahydrodipicolinate + H2O (R10147, EC 4.3.3.7). Catalysed by 4-hydroxy-tetrahydrodipicolinate synthase: 118041288, 118042240.
* (2S,4S)-4-Hydroxy-2,3,4,5-tetrahydrodipicolinate => 2,3,4,5-Tetrahydrodipicolinate. 2,3,4,5-Tetrahydrodipicolinate + NAD+ + H2O <=> (2S,4S)-4-Hydroxy-2,3,4,5-tetrahydrodipicolinate + NADH + H+ (R04198, EC 1.17.1.8). Catalysed by 4-hydroxy-tetrahydrodipicolinate reductase: 118029089, 118056090.
* (2S,4S)-4-Hydroxy-2,3,4,5-tetrahydrodipicolinate => 2,3,4,5-Tetrahydrodipicolinate. 2,3,4,5-Tetrahydrodipicolinate + NADP+ + H2O <=> (2S,4S)-4-Hydroxy-2,3,4,5-tetrahydrodipicolinate + NADPH + H+ (R04199, EC 1.17.1.8). Catalysed by 4-hydroxy-tetrahydrodipicolinate reductase: 118029089, 118056090.

Other genes on the map
* 118054336: aspartate-semialdehyde dehydrogenase-like [K00133; EC 1.2.1.11]
